# Glycosphingolipid biosynthesis - lacto and neolacto series - Eulemur rufifrons (Bennett's brown lemur)
KEGG pathway eruf00601
Organism: Eulemur rufifrons (Bennett's brown lemur) (Eukaryotes > Animals > Mammals > Primates)
The steps and any description are KEGG's general ones. This genome's genes are matched to them by orthology.
Only part of this genome's gene assignments is listed here.
Class: Metabolism > Glycan biosynthesis and metabolism

Glycosphingolipid biosynthesis, lacto-series, LacCer => Lc4Cer (module M00070, complete in this genome)
Step 1: Lactosylceramide => Lc3Cer. UDP-N-acetyl-D-glucosamine + Lactosylceramide <=> UDP + Lc3Cer (R05971, EC 2.4.1.206). Catalysed by beta-1,3-N-acetylglucosaminyltransferase 5: B3GNT5 (138386450).
Step 2: Lc3Cer => Lc4Cer. UDP-D-galactose + Lc3Cer <=> UDP + Lc4Cer (R06006, EC 2.4.1.86). Catalysed by beta-1,3-galactosyltransferase 5: B3GALT5 (138386079); beta-1,3-galactosyltransferase 1: B3GALT1 (138385412); beta-1,3-galactosyltransferase 2: B3GALT2 (138375799).

Further reactions
* Lc3Cer => Paragloboside. UDP-D-galactose + Lc3Cer <=> UDP + Paragloboside (R05977, EC 2.4.1.275, 2.4.1.-). Catalysed by beta-1,4-galactosyltransferase 1: B4GALT1 (138388389); beta-1,4-galactosyltransferase 2: B4GALT2 (138389470); beta-1,4-galactosyltransferase 3: B4GALT3 (138390750); beta-1,4-galactosyltransferase 4: B4GALT4 (138386315).
* Lc4Cer => 3'-isoLM1. CMP-N-acetylneuraminate + Lc4Cer <=> CMP + 3'-isoLM1 (R06153, EC 2.4.3.6). Catalysed by N-acetyllactosaminide alpha-2,3-sialyltransferase (sialyltransferase 6): ST3GAL3 (138390598); beta-galactoside alpha-2,3-sialyltransferase (sialyltransferase 4C): ST3GAL4 (138383648).
* Lc4Cer => IV2Fuc-Lc4Cer. GDP-L-fucose + Lc4Cer <=> GDP + IV2Fuc-Lc4Cer (R06156, EC 2.4.1.69). Catalysed by galactoside 2-L-fucosyltransferase 1/2: 138374503.
* IV2Fuc-Lc4Cer => Type IA glycolipid. UDP-N-acetyl-D-galactosamine + IV2Fuc-Lc4Cer <=> UDP + Type IA glycolipid (R06167, EC 2.4.1.40). Catalysed by histo-blood group ABO system transferase: ABO (138388564).
* IV2Fuc-Lc4Cer => Type IB glycolipid. UDP-D-galactose + IV2Fuc-Lc4Cer <=> UDP + Type IB glycolipid (R06168, EC 2.4.1.37). Catalysed by histo-blood group ABO system transferase: ABO.
* (Gal)3 (Glc)1 (GlcNAc)1 (Cer)1 => Type IB glycolipid. GDP-L-fucose + G00038 <=> GDP + Type IB glycolipid (R06170, EC 2.4.1.69). Catalysed by galactoside 2-L-fucosyltransferase 1/2: 138374503.
* Paragloboside => nLc5Cer. UDP-N-acetyl-D-glucosamine + Paragloboside <=> UDP + nLc5Cer (R05975, EC 2.4.1.149). Catalysed by N-acetyllactosaminide beta-1,3-N-acetylglucosaminyltransferase: B3GNT2 (138400155).
* nLc5Cer => nLc6Cer. UDP-D-galactose + nLc5Cer <=> UDP + nLc6Cer (R06033, EC 2.4.1.-). Catalysed by beta-1,4-galactosyltransferase 1: B4GALT1; beta-1,4-galactosyltransferase 3: B4GALT3; beta-1,4-galactosyltransferase 4: B4GALT4.
* nLc6Cer => nLc7Cer. UDP-N-acetyl-D-glucosamine + nLc6Cer <=> UDP + nLc7Cer (R05974, EC 2.4.1.149). Catalysed by N-acetyllactosaminide beta-1,3-N-acetylglucosaminyltransferase: B3GNT2.
* nLc6Cer => VI2Fuc-nLc6. GDP-L-fucose + nLc6Cer <=> GDP + VI2Fuc-nLc6 (R06035, EC 2.4.1.69). Catalysed by galactoside 2-L-fucosyltransferase 1/2: 138374503.
* VI2Fuc-nLc6 => (Gal)3 (Glc)1 (GlcNAc)2 (LFuc)2 (Cer)1. GDP-L-fucose + VI2Fuc-nLc6 <=> GDP + G00081 (R06076, EC 2.4.1.152). Catalysed by 4-galactosyl-N-acetylglucosaminide 3-alpha-L-fucosyltransferase: FUT9 (138395844).
* (Gal)3 (Glc)1 (GlcNAc)2 (LFuc)2 (Cer)1 => Trifucosyl Lewis y. GDP-L-fucose + G00081 <=> GDP + Trifucosyl Lewis y (R06227, EC 2.4.1.152). Catalysed by 4-galactosyl-N-acetylglucosaminide 3-alpha-L-fucosyltransferase: FUT9.
* VI2Fuc-nLc6 => (Gal)4 (Glc)1 (GlcNAc)2 (LFuc)1 (Cer)1. UDP-D-galactose + VI2Fuc-nLc6 <=> UDP + G00083 (R06190, EC 2.4.1.37). Catalysed by histo-blood group ABO system transferase: ABO.
* VI2Fuc-nLc6 => (Gal)3 (GalNAc)1 (Glc)1 (GlcNAc)2 (LFuc)1 (Cer)1. UDP-N-acetyl-D-galactosamine + VI2Fuc-nLc6 <=> UDP + G00072 (R06193, EC 2.4.1.40). Catalysed by histo-blood group ABO system transferase: ABO.
* nLc6Cer => VI3NeuAc-nLc6Cer. CMP-N-acetylneuraminate + nLc6Cer <=> CMP + VI3NeuAc-nLc6Cer (R06037, EC 2.4.3.6). Catalysed by N-acetyllactosaminide alpha-2,3-sialyltransferase (sialyltransferase 10): ST3GAL6 (138387888).
* nLc6Cer => V3Fuc-nLc6Cer. GDP-L-fucose + nLc6Cer <=> GDP + V3Fuc-nLc6Cer (R06038, EC 2.4.1.152). Catalysed by 4-galactosyl-N-acetylglucosaminide 3-alpha-L-fucosyltransferase: FUT9.
* V3Fuc-nLc6Cer => V3Fuc,III3Fuc-nLc6Cer. GDP-L-fucose + V3Fuc-nLc6Cer <=> GDP + V3Fuc,III3Fuc-nLc6Cer (R06221, EC 2.4.1.152). Catalysed by 4-galactosyl-N-acetylglucosaminide 3-alpha-L-fucosyltransferase: FUT9.
* nLc6Cer => III3Fuc-nLc6Cer. GDP-L-fucose + nLc6Cer <=> GDP + III3Fuc-nLc6Cer (R06230, EC 2.4.1.152). Catalysed by 4-galactosyl-N-acetylglucosaminide 3-alpha-L-fucosyltransferase: FUT9.
* IV3Gala-nLc4-Cer => Type II B antigen. GDP-L-fucose + IV3Gala-nLc4-Cer <=> GDP + Type II B antigen (R06027, EC 2.4.1.-). Catalysed by galactoside 2-L-fucosyltransferase 1/2: 138374503.
* Paragloboside => IV2Fuc-nLc4Cer. GDP-L-fucose + Paragloboside <=> GDP + IV2Fuc-nLc4Cer (R06024, EC 2.4.1.69). Catalysed by galactoside 2-L-fucosyltransferase 1/2: 138374503.
* IV2Fuc-nLc4Cer => Type II B antigen. UDP-D-galactose + IV2Fuc-nLc4Cer <=> UDP + Type II B antigen (R06029, EC 2.4.1.37). Catalysed by histo-blood group ABO system transferase: ABO.
* IV2Fuc-nLc4Cer => III3,IV2Fuc-nLc4Cer. GDP-L-fucose + IV2Fuc-nLc4Cer <=> GDP + III3,IV2Fuc-nLc4Cer (R06095, EC 2.4.1.152). Catalysed by 4-galactosyl-N-acetylglucosaminide 3-alpha-L-fucosyltransferase: FUT9.
* IV2Fuc-nLc4Cer => Type II A antigen. UDP-N-acetyl-D-galactosamine + IV2Fuc-nLc4Cer <=> UDP + Type II A antigen (R06187, EC 2.4.1.40). Catalysed by histo-blood group ABO system transferase: ABO.
* Paragloboside => III3Fuc-nLc4Cer. GDP-L-fucose + Paragloboside <=> GDP + III3Fuc-nLc4Cer (R06025, EC 2.4.1.152). Catalysed by 4-galactosyl-N-acetylglucosaminide 3-alpha-L-fucosyltransferase: FUT9.
* Paragloboside => Sialyl-3-paragloboside. CMP-N-acetylneuraminate + Paragloboside <=> CMP + Sialyl-3-paragloboside (R06026, EC 2.4.3.6). Catalysed by N-acetyllactosaminide alpha-2,3-sialyltransferase (sialyltransferase 10): ST3GAL6.
* Sialyl-3-paragloboside => 3',8'-LD1. CMP-N-acetylneuraminate + Sialyl-3-paragloboside <=> CMP + 3',8'-LD1 (R06032, EC 2.4.3.8). Catalysed by alpha-N-acetylneuraminate alpha-2,8-sialyltransferase (sialyltransferase 8A): ST8SIA1 (138397181).
* Sialyl-3-paragloboside => IV4GalNAcb-SPG ganglioside. Sialyl-3-paragloboside + UDP-N-acetyl-D-galactosamine <=> IV4GalNAcb-SPG ganglioside + UDP (R13169, EC 2.4.1.165). Catalysed by beta-1,4-N-acetylgalactosaminyltransferase 2: B4GALNT2 (138392365).
* Paragloboside => IV4Gala-nLc4-Cer. UDP-D-galactose + Paragloboside <=> UDP + IV4Gala-nLc4-Cer (R11375, EC 2.4.1.228). Catalysed by lactosylceramide 4-alpha-galactosyltransferase: A4GALT (138397006).
* Paragloboside => PX2. UDP-N-acetyl-D-galactosamine + Paragloboside <=> UDP + PX2 (R11378, EC 2.4.1.79). Catalysed by galactosylgalactosylglucosylceramide beta-D-acetylgalactosaminyltransferase: B3GALNT1 (138386529).
* Gal-TypeIIA glycolipid => Type IIIH glycolipid. GDP-L-fucose + Gal-TypeIIA glycolipid <=> GDP + Type IIIH glycolipid (R06031, EC 2.4.1.69). Catalysed by galactoside 2-L-fucosyltransferase 1/2: 138374503.
* Type IIIH glycolipid => Type IIIA glycolipid. UDP-N-acetyl-D-galactosamine + Type IIIH glycolipid <=> UDP + Type IIIA glycolipid (R06197, EC 2.4.1.40). Catalysed by histo-blood group ABO system transferase: ABO.
* nLc8Cer => (Gal)4 (Glc)1 (GlcNAc)3 (LFuc)1 (Cer)1. GDP-L-fucose + nLc8Cer <=> GDP + G00084 (R06039, EC 2.4.1.152). Catalysed by 4-galactosyl-N-acetylglucosaminide 3-alpha-L-fucosyltransferase: FUT9.
* (Gal)4 (Glc)1 (GlcNAc)3 (LFuc)1 (Cer)1 => (Gal)4 (Glc)1 (GlcNAc)3 (LFuc)2 (Cer)1. GDP-L-fucose + G00084 <=> GDP + G00085 (R06222, EC 2.4.1.152). Catalysed by 4-galactosyl-N-acetylglucosaminide 3-alpha-L-fucosyltransferase: FUT9.
* (Gal)4 (Glc)1 (GlcNAc)3 (LFuc)2 (Cer)1 => (Gal)4 (Glc)1 (GlcNAc)3 (LFuc)3 (Cer)1. GDP-L-fucose + G00085 <=> GDP + G00086 (R06224, EC 2.4.1.152). Catalysed by 4-galactosyl-N-acetylglucosaminide 3-alpha-L-fucosyltransferase: FUT9.
* (Gal)4 (GalNAc)1 (Glc)1 (GlcNAc)2 (LFuc)1 (Cer)1 => (Gal)4 (GalNAc)1 (Glc)1 (GlcNAc)2 (LFuc)2 (Cer)1. GDP-L-fucose + G00073 <=> GDP + G00074 (R06041, EC 2.4.1.69). Catalysed by galactoside 2-L-fucosyltransferase 1/2: 138374503.
* (Gal)4 (GalNAc)1 (Glc)1 (GlcNAc)2 (LFuc)2 (Cer)1 => Type IIIAb. UDP-N-acetyl-D-galactosamine + G00074 <=> UDP + Type IIIAb (R06191, EC 2.4.1.40). Catalysed by histo-blood group ABO system transferase: ABO.
* GDP-L-fucose + iso-nLc8Cer <=> GDP + Monofucosyllactoisooctaosylceramide (R06085, EC 2.4.1.69). Catalysed by galactoside 2-L-fucosyltransferase 1/2: 138374503.
* GDP-L-fucose + Monofucosyllactoisooctaosylceramide <=> GDP + G00079 (R06086, EC 2.4.1.69). Catalysed by galactoside 2-L-fucosyltransferase 1/2: 138374503.
* GDP-L-fucose + iso-nLc8Cer <=> GDP + Monofucosyllactoisooctaosylceramide (R06089, EC 2.4.1.69). Catalysed by galactoside 2-L-fucosyltransferase 1/2: 138374503.
* GDP-L-fucose + Monofucosyllactoisooctaosylceramide <=> GDP + G00079 (R06090, EC 2.4.1.69). Catalysed by galactoside 2-L-fucosyltransferase 1/2: 138374503.

Modules complete in this genome
* Glycosphingolipid biosynthesis, lacto-series, LacCer => Lc4Cer (M00070)
* Glycosphingolipid biosynthesis, neolacto-series, LacCer => nLc4Cer (M00071)
